Glutathione metabolism in Leucobacter sp.
Subsystem of Leucobacter sp. isolate H4 (Dengtongchu/Genome-metabolic-model), a genome-scale metabolic model of Leucobacter sp.. It holds 3 reactions and 4 genes.
The model file names no subsystems; reactions are grouped by the subsystem or pathway that their identifiers have in BiGG, VMH, KEGG or MetaCyc, so a group may be only a fragment of its pathway.

- 2 Reduced glutathione + Hydrogen peroxide => Oxidized glutathione + 2 H2O in the cytosol. Glutathione peridoxase (EC 1.11.1.9), encoded by XPP27242_1.
- Reduced glutathione + H2O => Cys Gly + L-Glutamate in the cytosol. Glutathione hydralase (periplasmic) (EC 3.4.19.13), encoded by XPP27314_1.
- 5-Oxoproline + ATP + 2 H2O => ADP + L-Glutamate + H+ + Phosphate in the cytosol. 5-Oxoproline amidohydrolase (ATP-hydrolysing) (ir) (EC 3.5.2.9), encoded by XPP26886_1 and XPP27818_1.

Genes: XPP27242_1, XPP27314_1, XPP26886_1, XPP27818_1